AGORA2 Actinomyces odontolyticus F0309: Starch and sucrose metabolism
Organism: Actinomyces odontolyticus F0309
19 reactions and 12 genes.

reaction | equation | compartment | EC | gene rule | PMID
BGLA: 1,4-beta-D-Glucan glucohydrolase | cellobiose + H2O → 2 D-glucose | cytosol | 3.2.1.21 | HMPREF0970_RS03630 or HMPREF0970_RS04780 or WP_003795669.1 | -
MADGBG: beta-glucosidase (methyl-alpha-D-glucoside) | H2O + alpha-Methyl-D-glucoside ⇌ D-glucose + methanol | cytosol | 3.2.1.21 | HMPREF0970_RS04780 or HMPREF0970_RS03630 or WP_003795669.1 | -
MBDGBG: beta-glucosidase | H2O + beta-Methylglucoside ⇌ D-glucose + methanol | cytosol | 3.2.1.21 | WP_003795669.1 or HMPREF0970_RS03630 or HMPREF0970_RS04780 | -
S1FBFRCTSLT: Sucrose:sucrose 1F-beta-D-fructosyltransferase | 2 Sucrose ⇌ 1F-beta-D-Fructosylsucrose + D-glucose | cytosol | - | WP_039929223.1 or HMPREF0970_RS01320 | -
DEXTRINASE: Maltodextrin glucosidase (dextrin) | Dextrin + 5 H2O → 6 D-glucose | cytosol | 3.2.1.20 | HMPREF0970_RS06815 | -
GLCP: glycogen phosphorylase | Glycogen + phosphate → D-Glucose 1-phosphate | cytosol | - | HMPREF0970_RS00975 or WP_003794127.1 | -
G16BPS: 3 phospho D glyceroyl phosphate alpha D glucose 1 phosphate 6 phosphotransferase | 3-Phospho-D-glyceroyl phosphate + D-Glucose 1-phosphate ⇌ 3-Phospho-D-glycerate + Alpha-D-Glucose 1,6-bisphosphate | cytosol | - | WP_003795499.1 | -
ISOMALT: Isomaltose 6-alpha-D-glucanohydrolase | H2O + Isomaltose, Brachiose → 2 D-glucose | cytosol | 3.2.1.10 | HMPREF0970_RS06815 | -
AMALT1: Amylomaltase (maltotriose) | Maltose + maltotriose → D-glucose + Maltotetraose | cytosol | 2.4.1.25 | HMPREF0970_RS03605 | -
AMALT2: Amylomaltase (maltotetraose) | Maltose + Maltotetraose → D-glucose + maltopentaose | cytosol | 2.4.1.25 | HMPREF0970_RS03605 | -
AMALT3: Amylomaltase (maltopentaose) | Maltose + maltopentaose → D-glucose + Maltohexaose | cytosol | 2.4.1.25 | HMPREF0970_RS03605 | -
AMALT4: Amylomaltase (maltohexaose) | Maltose + Maltohexaose → D-glucose + maltoheptaose | cytosol | 2.4.1.25 | HMPREF0970_RS03605 | -
MLTG5: Maltodextrin glucosidase (maltoheptaose) | H2O + maltoheptaose → D-glucose + Maltohexaose | cytosol | 3.2.1.1 | HMPREF0970_RS06815 | -
MLTG4: Maltodextrin glucosidase (maltohexaose) | H2O + Maltohexaose → D-glucose + maltopentaose | cytosol | 3.2.1.1 | HMPREF0970_RS06815 | -
MLTG3: Maltodextrin glucosidase (maltopentaose) | H2O + maltopentaose → D-glucose + Maltotetraose | cytosol | 3.2.1.1 | HMPREF0970_RS06815 | -
MLTG2: Maltodextrin glucosidase (maltotetraose) | H2O + Maltotetraose → D-glucose + maltotriose | cytosol | 3.2.1.1 | HMPREF0970_RS06815 | -
MLTG1: Maltodextrin Glucosidase (Maltotriose) | H2O + maltotriose → D-glucose + Maltose | cytosol | 3.2.1.20 | HMPREF0970_RS06815 | -
MALT: Alpha-Glucosidase | H2O + Maltose → 2 D-glucose | cytosol | 3.2.1.20 | HMPREF0970_RS06815 or HMPREF0970_RS08290 | -
MALTATr: maltose O-acetyltransferase | Acetyl-CoA + Maltose ⇌ Acetyl-maltose + CoA | cytosol | 2.3.1.79 | WP_003795087.1 | -